D-alanine biosynthesis in Pseudomonas syringae

Class: Amino-acid biosynthesis. Proteins placed by automatic annotation (unreviewed entries).

Sub-pathway: D-alanine from L-alanine
Step 1 of 1: alanine racemase (EC 5.1.1.1). Genes: alr (IV01_11810, A0A085VIP6)
  L-alanine = D-alanine [RHEA:20249]
